Mdh2
Organism: Rattus norvegicus (translated from human by orthology)
Identifier: P04636
Protein name: Malate dehydrogenase, mitochondrial

Regulation collected from pathway and interaction resources:
1. Binding partners, no direction known: Cryab [BioGRID, HINT; PMID 21152271, 28130664]; Cs [HPRD, SPIKE; PMID 7285903, 9792662, 16189514]; Fh [HPRD, SPIKE; PMID 2759092, 16189514]; Got2 [HPRD, SPIKE; PMID 2899080, 16189514]; Mdh2 [BioGRID, HINT, HPRD; PMID 9792106]; Ndufs1 [HPRD, SPIKE; PMID 6439716, 16189514]; Wars1 [HPRD, SPIKE; PMID 16169070]